L-histidine biosynthesis in Trichlorobacter lovleyi SZ

Class: Amino-acid biosynthesis. Proteins placed by automatic annotation (unreviewed entries).

Sub-pathway: L-histidine from 5-phospho-alpha-D-ribose 1-diphosphate
Step 1 of 9: ATP phosphoribosyltransferase (EC 2.4.2.17). Genes: hisG (Glov_0819, B3E4X9)
  1-(5-phospho-beta-D-ribosyl)-ATP + diphosphate = 5-phospho-alpha-D-ribose 1-diphosphate + ATP [RHEA:18473]
Step 5 of 9: imidazole glycerol-phosphate synthase (EC 4.3.2.10). Genes: Glov_3399 (B3E201)
  5-[(5-phospho-1-deoxy-D-ribulos-1-ylimino)methylamino]-1-(5-phospho-beta-D-ribosyl)imidazole-4-carboxamide + L-glutamine = D-erythro-1-(imidazol-4-yl)glycerol 3-phosphate + 5-amino-1-(5-phospho-beta-D-ribosyl)imidazole-4-carboxamide + L-glutamate + H(+) [RHEA:24793]
Step 5 of 9: imidazole glycerol-phosphate synthase (EC 4.3.2.10); glutaminase (EC 3.5.1.2). Genes: hisH (Glov_3398, B3E200), hisH (Glov_1020, B3E619)
  5-[(5-phospho-1-deoxy-D-ribulos-1-ylimino)methylamino]-1-(5-phospho-beta-D-ribosyl)imidazole-4-carboxamide + L-glutamine = D-erythro-1-(imidazol-4-yl)glycerol 3-phosphate + 5-amino-1-(5-phospho-beta-D-ribosyl)imidazole-4-carboxamide + L-glutamate + H(+) [RHEA:24793]
  L-glutamine + H2O = L-glutamate + NH4(+) [RHEA:15889]
Step 7 of 9: histidinol-phosphate transaminase (EC 2.6.1.9). Genes: hisC (Glov_0823, B3E4Y3), hisC (Glov_2405, B3E5D4)
  L-histidinol phosphate + 2-oxoglutarate = 3-(imidazol-4-yl)-2-oxopropyl phosphate + L-glutamate [RHEA:23744]
Step 9 of 9: histidinol dehydrogenase (EC 1.1.1.23). Genes: hisD (Glov_0822, B3E4Y2)
  L-histidinol + 2 NAD(+) + H2O = L-histidine + 2 NADH + 3 H(+) [RHEA:20641]

Not placed at a step:
Other members. Genes: hisZ (Glov_3252, B3EAS5)
